Organism: Brassica napus
Source: MapMan bin assignment (PLAZA 5.0)

Genes assigned to this bin (3):
- A03p46980
- C07p45020
- C09p08170

MapMan bin: Multi-process regulation > circadian clock system > evening oscillator protein (TOC1)
Identifier: 27.1.3
Parent bin: Multi-process regulation > circadian clock system
